Organism: Massilia oculi. Proteins placed by automatic annotation (unreviewed entries).

Other members. Genes: lspA (DIR46_19015, A0A2S2DLP6), lspA (DIR46_00435, A0A2S2DRX2)

Pathway: lipoprotein biosynthesis (signal peptide cleavage) (protein modification) in Massilia oculi.
